A KEGG organism pathway
Organism: Clinocottus analis (woolly sculpin) (Eukaryotes > Animals > Fishes > other Teleostei)
Projected from a reference pathway through KEGG orthologs, so not all of it need apply to this organism.

Reactions:
* Riboflavin => FMN. ATP + Riboflavin <=> ADP + FMN (R00549, EC 2.7.1.26). Catalysed by riboflavin kinase: rfk (137805287).
* FMN => Riboflavin. FMN + H2O <=> Riboflavin + Orthophosphate (R00548, EC 3.1.3.2). Catalysed by tartrate-resistant acid phosphatase type 5: acp5b (137788886), acp5a (137793222); lysosomal acid phosphatase: acp2 (137794327).
* Riboflavin => Reduced riboflavin. Reduced riboflavin + NADP+ <=> Riboflavin + NADPH + H+ (R05707, EC 1.5.1.30). Catalysed by biliverdin reductase / flavin reductase: blvrb (137790521), 137799596.
* FAD => FMN. FAD + H2O <=> AMP + FMN (R00160, EC 3.6.1.9). Catalysed by ectonucleotide pyrophosphatase/phosphodiesterase family member 1/3: 137784556, enpp1 (137785533).
* FAD => FADH2. FAD + NADPH + H+ <=> FADH2 + NADP+ (R09520, EC 1.5.1.30). Catalysed by biliverdin reductase / flavin reductase: blvrb, 137799596.

Name of this pathway: Riboflavin metabolism - Clinocottus analis (woolly sculpin)
KEGG pathway cana00740
Class: Metabolism > Metabolism of cofactors and vitamins
